FMN biosynthesis in Companilactobacillus paralimentarius DSM 13238 = JCM 10415

Class: Cofactor biosynthesis. Proteins placed by automatic annotation (unreviewed entries).

Sub-pathway: FMN from riboflavin (ATP route)
Step 1 of 1: riboflavin kinase (EC 2.7.1.26); FAD synthase (EC 2.7.7.2). Genes: FD33_GL000296 (A0A0R1PLT6)
  riboflavin + ATP = FMN + ADP + H(+) [RHEA:14357]
  FMN + ATP + H(+) = FAD + diphosphate [RHEA:17237]
